EMBL GEMs Cellulomonas gilvus ATCC 13127: Folate Metabolism
Organism: Cellulomonas gilvus ATCC 13127
14 reactions and 10 genes.
The model file names no subsystems; reactions are grouped by the subsystem or pathway that their identifiers have in BiGG, VMH, KEGG or MetaCyc, so a group may be only a fragment of its pathway.

1. Folate reductase (FOLR2), EC 1.5.1.3
   Nicotinamide adenine dinucleotide phosphate - reduced + Folate => 7,8-Dihydrofolate + Nicotinamide adenine dinucleotide phosphate  (cytosol)
   Genes: WP_013884079.1

2. Glycolaldehyde dehydrogenase (GCALDD), EC 1.2.1.21
   Glycolaldehyde + H2O + Nicotinamide adenine dinucleotide => Glycolate + 2 H+ + Nicotinamide adenine dinucleotide - reduced  (cytosol)

3. 2-amino-4-hydroxy-6-hydroxymethyldihydropteridine diphosphokinase (HPPK)
   ATP + 2 Amino 4 hydroxy 6 hydroxymethyl 7 8 dihydropteridine => AMP + H+ + 2 Amino 4 hydroxy 6 hydroxymethyl 7 8 dihydropteridine diphosphate  (cytosol)
   Genes: WP_013882408.1

4. Dihydropteroate synthase (FOLD3), EC 2.5.1.15
   4-Aminobenzoate + 2 Amino 4 hydroxy 6 hydroxymethyl 7 8 dihydropteridine diphosphate => Dihydropteroate + Diphosphate  (cytosol)
   Genes: WP_013882407.1 or WP_013882408.1 or WP_013884556.1

5. Aminomethyltransferase (FOMETRi), EC 2.1.2.10
   5-Formyltetrahydrofolate + H+ => H2O + 5,10-Methenyltetrahydrofolate  (cytosol)
   Genes: WP_013882151.1 or WP_013882608.1

6. Methenyltetrahydrofolate cyclohydrolase (MTHFC), EC 3.5.4.9
   H2O + 5,10-Methenyltetrahydrofolate <=> 10-Formyltetrahydrofolate + H+  (cytosol)
   Genes: WP_013882988.1

7. Formyltetrahydrofolate deformylase (FTHFD), EC 3.5.1.10
   10-Formyltetrahydrofolate + H2O => Formate + H+ + 5,6,7,8-Tetrahydrofolate  (cytosol)
   Genes: WP_081465327.1

8. Glycine Cleavage System (GLYCL), EC 2.1.2.10
   Glycine + Nicotinamide adenine dinucleotide + 5,6,7,8-Tetrahydrofolate => CO2 + 5,10-Methylenetetrahydrofolate + Nicotinamide adenine dinucleotide - reduced + Ammonium  (cytosol)
   Genes: WP_013882152.1

9. Methylenetetrahydrofolate dehydrogenase (NADP) (MTHFD), EC 1.5.1.5
   5,10-Methylenetetrahydrofolate + Nicotinamide adenine dinucleotide phosphate <=> 5,10-Methenyltetrahydrofolate + Nicotinamide adenine dinucleotide phosphate - reduced  (cytosol)
   Genes: WP_013882988.1

10. Tetrahydrofolate aminomethyltransferase (THFAT), EC 2.1.2.10
   H2O + 5,10-Methenyltetrahydrofolate => 5-Formyltetrahydrofolate + H+  (cytosol)

11. 5 formethyltetrahydrofolate cyclo ligase (FTHFCL), EC 6.3.3.2
   5-Formyltetrahydrofolate + ATP => ADP + 5,10-Methenyltetrahydrofolate + Phosphate  (cytosol)
   Genes: WP_013882608.1

12. Methylenetetrahydrofolate dehydrogenase  NAD (MTHFD2i), EC 1.5.1.15
   5,10-Methylenetetrahydrofolate + Nicotinamide adenine dinucleotide => 5,10-Methenyltetrahydrofolate + Nicotinamide adenine dinucleotide - reduced  (cytosol)
   Genes: WP_013882988.1

13. 5,10-methylenetetrahydrofolate reductase (NADH) (MTHFR2), EC 1.5.1.20
   2 H+ + 5,10-Methylenetetrahydrofolate + Nicotinamide adenine dinucleotide - reduced => 5-Methyltetrahydrofolate + Nicotinamide adenine dinucleotide  (cytosol)
   Genes: WP_013882157.1

14. 5 10 methylenetetrahydrofolatereductase  NADPH (MTHFR3), EC 1.5.1.20
   2 H+ + 5,10-Methylenetetrahydrofolate + Nicotinamide adenine dinucleotide phosphate - reduced => 5-Methyltetrahydrofolate + Nicotinamide adenine dinucleotide phosphate  (cytosol)
   Genes: WP_013882157.1

Genes: WP_013882407.1, WP_013882408.1, WP_013884556.1, WP_013884079.1, WP_013882151.1, WP_013882608.1, WP_081465327.1, WP_013882152.1, WP_013882988.1, WP_013882157.1